Acetyl-CoA biosynthesis in Leeuwenhoekiella blandensis MED217

Class: Metabolic intermediate biosynthesis. Proteins placed by automatic annotation (unreviewed entries).

Sub-pathway: acetyl-CoA from acetate
Step 1 of 2: acetate kinase (EC 2.7.2.1). Genes: ackA (MED217_07456, A3XMK4)
  acetate + ATP = acetyl phosphate + ADP [RHEA:11352]
Step 2 of 2: phosphate acetyltransferase (EC 2.3.1.8). Genes: MED217_07451 (A3XMK3)
  acetyl-CoA + phosphate = acetyl phosphate + CoA [RHEA:19521]
